Organism: Homo sapiens

Components:
1. USP19 (Ubiquitin carboxyl-terminal hydrolase 19, UniProt O94966)
2. PSEN2 (Presenilin-2, UniProt P49810)
3. IRF3 (Interferon regulatory factor 3, UniProt Q14653)

hu.MAP: huMAP3_06251.1
Evidence: machine learning method evidence used in automatic assertion (ECO:0008004)

Complex: Predicted complex IRF3-PSEN2-USP19
Complex Portal accession: CPX-13971